Isopentenyl diphosphate biosynthesis via DXP pathway in Hoylesella saccharolytica F0055

Class: Isoprenoid biosynthesis. Proteins placed by automatic annotation (unreviewed entries).

Sub-pathway: isopentenyl diphosphate from 1-deoxy-D-xylulose 5-phosphate
Step 1 of 6: 1-deoxy-D-xylulose-5-phosphate reductoisomerase (EC 1.1.1.267). Genes: dxr (HMPREF9151_01299, L1NB70)
  2-C-methyl-D-erythritol 4-phosphate + NADP(+) = 1-deoxy-D-xylulose 5-phosphate + NADPH + H(+) [RHEA:13717]
Step 2 of 6: 2-C-methyl-D-erythritol 4-phosphate cytidylyltransferase (EC 2.7.7.60). Genes: ispD (HMPREF9151_00986, L1NDN7)
  2-C-methyl-D-erythritol 4-phosphate + CTP + H(+) = 4-CDP-2-C-methyl-D-erythritol + diphosphate [RHEA:13429]
Step 3 of 6: 4-(cytidine 5'-diphospho)-2-C-methyl-D-erythritol kinase (EC 2.7.1.148). Genes: ispE (HMPREF9151_00731, L1NHD5)
  4-CDP-2-C-methyl-D-erythritol + ATP = 4-CDP-2-C-methyl-D-erythritol 2-phosphate + ADP + H(+) [RHEA:18437]
Step 4 of 6: 2-C-methyl-D-erythritol 2,4-cyclodiphosphate synthase (EC 4.6.1.12). Genes: ispF (HMPREF9151_02340, L1N0L6)
  4-CDP-2-C-methyl-D-erythritol 2-phosphate = 2-C-methyl-D-erythritol 2,4-cyclic diphosphate + CMP [RHEA:23864]
Step 5 of 6: (E)-4-hydroxy-3-methylbut-2-enyl-diphosphate synthase (flavodoxin) (EC 1.17.7.3). Genes: ispG (HMPREF9151_02312, L1N149)
  (2E)-4-hydroxy-3-methylbut-2-enyl diphosphate + oxidized [flavodoxin] + H2O + 2 H(+) = 2-C-methyl-D-erythritol 2,4-cyclic diphosphate + reduced [flavodoxin] [RHEA:43604]
Step 6 of 6: 4-hydroxy-3-methylbut-2-enyl diphosphate reductase (EC 1.17.7.4). Genes: ispH (HMPREF9151_00607, L1NI16)
  dimethylallyl diphosphate + 2 oxidized [2Fe-2S]-[ferredoxin] + H2O = (2E)-4-hydroxy-3-methylbut-2-enyl diphosphate + 2 reduced [2Fe-2S]-[ferredoxin] + 2 H(+) [RHEA:24825]
  isopentenyl diphosphate + 2 oxidized [2Fe-2S]-[ferredoxin] + H2O = (2E)-4-hydroxy-3-methylbut-2-enyl diphosphate + 2 reduced [2Fe-2S]-[ferredoxin] + 2 H(+) [RHEA:24488]
